A KEGG organism pathway
Organism: Borrelia finlandensis (Prokaryotes > Bacteria > Spirochaetota > Borreliella)
Derived from the reference map by orthology, which does not show that the pathway is active here.

## Reactions
- Propanoyl phosphate <=> Propanoyl-CoA. Propanoyl-CoA + Orthophosphate <=> Propanoyl phosphate + CoA (R00921, EC 2.3.1.8). Catalysed by phosphate acetyltransferase: pta (QIA19_03470).
- Propanoate <=> Propanoyl phosphate. ATP + Propanoate <=> ADP + Propanoyl phosphate (R01353, EC 2.7.2.1). Catalysed by acetate kinase: QIA19_03660.
- 2-Hydroxybutanoic acid <=> 2-Oxobutanoate. 2-Hydroxybutanoic acid + NAD+ <=> 2-Oxobutanoate + NADH + H+ (R01000, EC 1.1.1.27). Catalysed by L-lactate dehydrogenase: QIA19_00960.
- Glycerone phosphate => Methylglyoxal. Glycerone phosphate <=> Methylglyoxal + Orthophosphate (R01016, EC 4.2.3.3). Catalysed by methylglyoxal synthase: mgsA (QIA19_02315).

The pathway described above: Propanoate metabolism - Borrelia finlandensis
KEGG pathway bff00640
Class: Metabolism > Carbohydrate metabolism
